Organism: Pisum sativum
Source: MapMan bin assignment (PLAZA 5.0)

Genes assigned to this bin (2):
- Psat4g062640
- Psat3g169680

MapMan bin: Protein biosynthesis > organelle machinery > plastidial ribosome > small ribosomal subunit proteome > component psRPS21 or mtRPS21
Identifier: 17.7.2.2.21
Parent bin: Protein biosynthesis > organelle machinery > plastidial ribosome > small ribosomal subunit proteome
